A KEGG organism pathway
Organism: Candidatus Nitrosotenuis cloacae (Prokaryotes > Archaea > Nitrososphaerota > Nitrosotenuis)
Genes are placed on KEGG's reference pathway by orthology. The organism may not use every step.

[Reactions]
Acetyl-CoA <=> Acetoacetyl-CoA. 2 Acetyl-CoA <=> CoA + Acetoacetyl-CoA (R00238, EC 2.3.1.9). Catalysed by acetyl-CoA C-acetyltransferase: SU86_005400, SU86_001935.
Acetoacetyl-CoA + Acetyl-CoA => (S)-3-Hydroxy-3-methylglutaryl-CoA. (S)-3-Hydroxy-3-methylglutaryl-CoA + CoA <=> Acetyl-CoA + H2O + Acetoacetyl-CoA (R01978, EC 2.3.3.10). Catalysed by hydroxymethylglutaryl-CoA synthase: SU86_002000.
Succinate <=> Fumarate. Quinone + Succinate <=> Hydroquinone + Fumarate (R02164, EC 1.3.5.1). Catalysed by succinate dehydrogenase flavoprotein subunit: SU86_007960; succinate dehydrogenase iron-sulfur subunit: SU86_007975; succinate dehydrogenase cytochrome b subunit: SU86_007965; succinate dehydrogenase membrane anchor subunit: SU86_007970.
Pyruvate => (S)-2-Acetolactate. (S)-2-Acetolactate + CO2 <=> 2 Pyruvate (R00226, EC 2.2.1.6). Catalysed by acetolactate synthase I/II/III large subunit: SU86_000835; acetolactate synthase I/III small subunit: SU86_000840.
Pyruvate => Acetyl-CoA. 2 Reduced ferredoxin + Acetyl-CoA + CO2 + 2 H+ <=> 2 Oxidized ferredoxin + Pyruvate + CoA (R01196, EC 1.2.7.11). Catalysed by 2-oxoglutarate/2-oxoacid ferredoxin oxidoreductase subunit alpha: SU86_003975; 2-oxoglutarate/2-oxoacid ferredoxin oxidoreductase subunit beta: SU86_003970.
(R)-3-Hydroxybutanoyl-CoA <=> Crotonoyl-CoA. (R)-3-Hydroxybutanoyl-CoA <=> Crotonoyl-CoA + H2O (R03027, EC 4.2.1.55). Catalysed by 3-hydroxybutyryl-CoA dehydratase: SU86_006950.
(R)-3-Hydroxybutanoyl-CoA <=> Poly-beta-hydroxybutyrate. n (R)-3-Hydroxybutanoyl-CoA <=> Poly-beta-hydroxybutyrate + n CoA (R04254, EC 2.3.1.304). Catalysed by poly[(R)-3-hydroxyalkanoate] polymerase subunit PhaC: SU86_001140; poly[(R)-3-hydroxyalkanoate] polymerase subunit PhaE: SU86_001145.
Vinylacetyl-CoA <=> Crotonoyl-CoA (R03031, EC 5.3.3.3). Catalysed by 4-hydroxybutyryl-CoA dehydratase / vinylacetyl-CoA-Delta-isomerase: SU86_007675.
4-Hydroxybutyryl-CoA <=> Crotonoyl-CoA. 4-Hydroxybutyryl-CoA <=> Crotonoyl-CoA + H2O (R10782, EC 4.2.1.120). Catalysed by 4-hydroxybutyryl-CoA dehydratase / vinylacetyl-CoA-Delta-isomerase: SU86_007675.

This pathway is Butanoate metabolism - Candidatus Nitrosotenuis cloacae.
KEGG pathway tah00650
Class: Metabolism > Carbohydrate metabolism
